Organism: Neogobius melanostomus. Proteins placed by automatic annotation (unreviewed entries).

Member: aldose 1-epimerase (EC 5.1.3.3). Genes: ENSNMLG00000009488.1 (A0A8C6T2W0)
  alpha-D-glucose = beta-D-glucose [RHEA:10264]
  alpha-D-galactose = beta-D-galactose [RHEA:28675]
Member: UDP-glucose--hexose-1-phosphate uridylyltransferase (EC 2.7.7.12). Genes: ENSNMLG00000004424.1 (A0A8C6SJ58)
  alpha-D-galactose 1-phosphate + UDP-alpha-D-glucose = alpha-D-glucose 1-phosphate + UDP-alpha-D-galactose [RHEA:13989]
Member: UDP-glucose 4-epimerase (EC 5.1.3.2); UDP-N-acetylglucosamine 4-epimerase (EC 5.1.3.7). Genes: ENSNMLG00000015790.1 (A0A8C6TTF3)
  UDP-alpha-D-glucose = UDP-alpha-D-galactose [RHEA:22168]
  UDP-N-acetyl-alpha-D-glucosamine = UDP-N-acetyl-alpha-D-galactosamine [RHEA:20517]

Pathway: galactose metabolism (carbohydrate metabolism) in Neogobius melanostomus.
